# Butanoate metabolism - Mycolicibacterium smegmatis MC2 155
KEGG pathway msm00650
Organism: Mycolicibacterium smegmatis MC2 155 (Prokaryotes > Bacteria > Actinomycetota > Mycolicibacterium)
Genes are placed on KEGG's reference pathway by orthology. The organism may not use every step.
Class: Metabolism > Carbohydrate metabolism

## GABA (gamma-Aminobutyrate) shunt (module M00027, complete in this genome)
1. L-Glutamate => 4-Aminobutanoate. L-Glutamate <=> 4-Aminobutanoate + CO2 (R00261, EC 4.1.1.15). Catalysed by glutamate decarboxylase: MSMEG_1574.
2. 4-Aminobutanoate <=> Succinate semialdehyde. 4-Aminobutanoate + 2-Oxoglutarate <=> Succinate semialdehyde + L-Glutamate (R01648, EC 2.6.1.19). Catalysed by 4-aminobutyrate aminotransferase: MSMEG_2487; 4-aminobutyrate aminotransferase / (S)-3-amino-2-methylpropionate transaminase / 5-aminovalerate transaminase: gabT (MSMEG_0581), gabT (MSMEG_2959), gabT (MSMEG_6685).
3. Succinate semialdehyde => Succinate. Succinate semialdehyde + NAD+ + H2O <=> Succinate + NADH + H+ (R00713, EC 1.2.1.16). Catalysed by succinate-semialdehyde dehydrogenase / glutarate-semialdehyde dehydrogenase: MSMEG_0582, MSMEG_2488, MSMEG_3007, MSMEG_5538, MSMEG_5912, MSMEG_6452, MSMEG_6702. Alternatively: Succinate semialdehyde + NADP+ + H2O <=> Succinate + NADPH + H+ (R00714, EC 1.2.1.16, 1.2.1.79). Catalysed by succinate-semialdehyde dehydrogenase / glutarate-semialdehyde dehydrogenase: MSMEG_0582, MSMEG_2488, MSMEG_3007, MSMEG_5538, MSMEG_5912, MSMEG_6452, MSMEG_6702.

## Ketone body biosynthesis, acetyl-CoA => acetoacetate/3-hydroxybutyrate/acetone (module M00088, partly present)
1. Acetyl-CoA <=> Acetoacetyl-CoA. 2 Acetyl-CoA <=> CoA + Acetoacetyl-CoA (R00238, EC 2.3.1.9). Catalysed by acetyl-CoA C-acetyltransferase: MSMEG_0373, MSMEG_1896, MSMEG_2207, MSMEG_2224, MSMEG_3608, MSMEG_4920, MSMEG_5273, MSMEG_5521, MSMEG_5608, MSMEG_5721, MSMEG_5923.
2. Acetoacetyl-CoA + Acetyl-CoA => (S)-3-Hydroxy-3-methylglutaryl-CoA. Reaction R01978. No gene is listed for this step.
3. (S)-3-Hydroxy-3-methylglutaryl-CoA => Acetoacetate + Acetyl-CoA. (S)-3-Hydroxy-3-methylglutaryl-CoA <=> Acetyl-CoA + Acetoacetate (R01360, EC 4.1.3.4). Catalysed by hydroxymethylglutaryl-CoA lyase: MSMEG_2024, MSMEG_2072.
4. Acetoacetate <=> (R)-3-Hydroxybutanoate. (R)-3-Hydroxybutanoate + NAD+ <=> Acetoacetate + NADH + H+ (R01361, EC 1.1.1.30). Catalysed by 3-hydroxybutyrate dehydrogenase: MSMEG_6026.
5. From the product of step 3: Acetoacetate => Acetone. Reaction R01366. No gene is listed for this step.

## Further reactions
Acetoacetate <=> Acetoacetyl-CoA. Succinyl-CoA + Acetoacetate <=> Succinate + Acetoacetyl-CoA (R00410, EC 2.8.3.5). Catalysed by 3-oxoacid CoA-transferase subunit A: MSMEG_1898; 3-oxoacid CoA-transferase subunit B: MSMEG_1899.
Acetoacetate => Acetoacetyl-CoA. ATP + Acetoacetate + CoA <=> AMP + Diphosphate + Acetoacetyl-CoA (R01357, EC 6.2.1.16). Catalysed by acetoacetyl-CoA synthetase: MSMEG_6024.
Propan-2-ol <=> Acetone. Propan-2-ol + NAD+ <=> Acetone + NADH + H+ (R10703, EC 1.1.1.-). Catalysed by NAD+-dependent secondary alcohol dehydrogenase Adh1: MSMEG_1977.
Succinate <=> Fumarate. Quinone + Succinate <=> Hydroquinone + Fumarate (R02164, EC 1.3.5.1). Catalysed by succinate dehydrogenase flavoprotein subunit: MSMEG_0418, sdhA (MSMEG_1670), MSMEG_1693; succinate dehydrogenase iron-sulfur subunit: MSMEG_0417, sdhB (MSMEG_1669); succinate dehydrogenase cytochrome b subunit: sdhC (MSMEG_1672); succinate dehydrogenase membrane anchor subunit: MSMEG_1671.
(R)-Malate <=> Pyruvate. (R)-Malate + NAD+ <=> Pyruvate + CO2 + NADH + H+ (R00215, EC 1.1.1.83). Catalysed by tartrate dehydrogenase/decarboxylase / D-malate dehydrogenase: MSMEG_1986.
Pyruvate => (S)-2-Acetolactate. (S)-2-Acetolactate + CO2 <=> 2 Pyruvate (R00226, EC 2.2.1.6). Catalysed by acetolactate synthase I/II/III large subunit: MSMEG_1488, ilvB (MSMEG_2372), MSMEG_4348, MSMEG_4460; acetolactate synthase I/III small subunit: ilvN (MSMEG_2373).
(R)-Acetoin <=> (R,R)-Butane-2,3-diol. (R,R)-Butane-2,3-diol + NAD+ <=> (R)-Acetoin + NADH + H+ (R02946, EC 1.1.1.4). Catalysed by (R,R)-butanediol dehydrogenase / meso-butanediol dehydrogenase / diacetyl reductase: MSMEG_5021; meso-butanediol dehydrogenase / (S,S)-butanediol dehydrogenase / diacetyl reductase: MSMEG_3112, MSMEG_5020.
Diacetyl => (R)-Acetoin. (R)-Acetoin + NAD+ <=> Diacetyl + NADH + H+ (R02855, EC 1.1.1.303). Catalysed by (R,R)-butanediol dehydrogenase / meso-butanediol dehydrogenase / diacetyl reductase: MSMEG_5021; meso-butanediol dehydrogenase / (S,S)-butanediol dehydrogenase / diacetyl reductase: MSMEG_3112, MSMEG_5020.
Diacetyl => (S)-Acetoin. Diacetyl + NADH + H+ <=> (S)-Acetoin + NAD+ (R09078, EC 1.1.1.304). Catalysed by meso-butanediol dehydrogenase / (S,S)-butanediol dehydrogenase / diacetyl reductase: MSMEG_3112, MSMEG_5020.
(S)-Acetoin <=> (S,S)-Butane-2,3-diol. (S,S)-Butane-2,3-diol + NAD+ <=> (S)-Acetoin + NADH + H+ (R03707, EC 1.1.1.76). Catalysed by meso-butanediol dehydrogenase / (S,S)-butanediol dehydrogenase / diacetyl reductase: MSMEG_3112, MSMEG_5020.
Pyruvate => Acetyl-CoA. 2 Reduced ferredoxin + Acetyl-CoA + CO2 + 2 H+ <=> 2 Oxidized ferredoxin + Pyruvate + CoA (R01196, EC 1.2.7.11). Catalysed by 2-oxoglutarate/2-oxoacid ferredoxin oxidoreductase subunit alpha: MSMEG_4646; 2-oxoglutarate/2-oxoacid ferredoxin oxidoreductase subunit beta: orB (MSMEG_4645).
Butanal => Butanoyl-CoA. Butanal + CoA + NAD+ <=> Butanoyl-CoA + NADH + H+ (R01172, EC 1.2.1.10). Catalysed by acetaldehyde dehydrogenase: MSMEG_4149, MSMEG_5939.
Crotonoyl-CoA <=> (S)-3-Hydroxybutanoyl-CoA. (S)-3-Hydroxybutanoyl-CoA <=> Crotonoyl-CoA + H2O (R03026, EC 4.2.1.150, 4.2.1.17). Catalysed by enoyl-CoA hydratase: MSMEG_1048, MSMEG_2328, MSMEG_3139, MSMEG_4709, MSMEG_5277; short-chain-enoyl-CoA hydratase: MSMEG_4119; 3-hydroxyacyl-CoA dehydrogenase / enoyl-CoA hydratase / 3-hydroxybutyryl-CoA epimerase: MSMEG_5720.
(S)-3-Hydroxybutanoyl-CoA <=> Acetoacetyl-CoA. (S)-3-Hydroxybutanoyl-CoA + NAD+ <=> Acetoacetyl-CoA + NADH + H+ (R01975, EC 1.1.1.35). Catalysed by 3-hydroxyacyl-CoA dehydrogenase / enoyl-CoA hydratase / 3-hydroxybutyryl-CoA epimerase: MSMEG_5720.
(S)-3-Hydroxybutanoyl-CoA <=> Acetoacetyl-CoA. (S)-3-Hydroxybutanoyl-CoA + NADP+ <=> Acetoacetyl-CoA + NADPH + H+ (R01976, EC 1.1.1.157). Catalysed by 3-hydroxybutyryl-CoA dehydrogenase: MSMEG_0912, MSMEG_4110, MSMEG_4115, MSMEG_4116, MSMEG_6791.
(S)-3-Hydroxybutanoyl-CoA <=> (R)-3-Hydroxybutanoyl-CoA (R03276, EC 5.1.2.3). Catalysed by 3-hydroxyacyl-CoA dehydrogenase / enoyl-CoA hydratase / 3-hydroxybutyryl-CoA epimerase: MSMEG_5720.
(R)-3-Hydroxybutanoyl-CoA <=> Crotonoyl-CoA. (R)-3-Hydroxybutanoyl-CoA <=> Crotonoyl-CoA + H2O (R03027, EC 4.2.1.55). Catalysed by 3-hydroxybutyryl-CoA dehydratase: MSMEG_4173.
Maleic acid <=> Fumarate (R01087, EC 5.2.1.1). Catalysed by maleate isomerase: MSMEG_1319, MSMEG_2495, MSMEG_3993, MSMEG_4610.
meso-2,3-Butanediol <=> (S)-Acetoin. meso-2,3-Butanediol + NAD+ <=> (S)-Acetoin + NADH + H+ (R10504, EC 1.1.1.-). Catalysed by (R,R)-butanediol dehydrogenase / meso-butanediol dehydrogenase / diacetyl reductase: MSMEG_5021.
meso-2,3-Butanediol <=> (R)-Acetoin. meso-2,3-Butanediol + NAD+ <=> (R)-Acetoin + NADH + H+ (R10505, EC 1.1.1.-). Catalysed by meso-butanediol dehydrogenase / (S,S)-butanediol dehydrogenase / diacetyl reductase: MSMEG_3112, MSMEG_5020.
Propane => Propan-2-ol. Propane + NADH + H+ + Oxygen <=> Propan-2-ol + NAD+ + H2O (R10702, EC 1.14.13.227). Catalysed by propane 2-monooxygenase large subunit: MSMEG_1971; propane monooxygenase reductase component: MSMEG_1972; propane monooxygenase coupling protein: MSMEG_1974.

## Compounds on the reference map, across all species
Pyruvate; Acetyl-CoA; L-Glutamate; 2-Oxoglutarate; Succinate; Succinyl-CoA; Fumarate; Methanol; Butanoyl-CoA; Acetoacetate; Acetone; Succinate semialdehyde; Butanoic acid; Acetoacetyl-CoA; 4-Aminobutanoate; (S)-3-Hydroxy-3-methylglutaryl-CoA; (R)-Malate; Diacetyl; (R)-Acetoin; Crotonoyl-CoA; 4-Hydroxybutanoic acid; (R)-3-Hydroxybutanoate; (S)-3-Hydroxybutanoyl-CoA; Maleic acid; Butanal; (S)-Acetoin; Propan-2-ol; Vinylacetyl-CoA; Glutaconyl-1-CoA; Butanoylphosphate; 2-Hydroxyglutarate; (R,R)-Butane-2,3-diol; (S,S)-Butane-2,3-diol; 2-Hydroxyglutaryl-CoA; (R)-3-Hydroxybutanoyl-CoA; (R)-3-((R)-3-Hydroxybutanoyloxy)butanoate; (S)-2-Acetolactate; 1-Butanol; Poly-beta-hydroxybutyrate; 3-Butynoate; 3-Butyn-1-al; 3-Butyn-1-ol; 4-Hydroxybutyryl-CoA; Methyl acetate; meso-2,3-Butanediol; Propane; Butane

## Modules complete in this genome
GABA (gamma-Aminobutyrate) shunt (M00027)

## Related pathways
Glycolysis / Gluconeogenesis; Citrate cycle (TCA cycle); Alanine, aspartate and glutamate metabolism; Arginine and proline metabolism; Pyruvate metabolism; Vitamin B6 metabolism
